# RNA biosynthesis > RNA polymerase II-dependent transcription > transcription initiation > TFIIe basal transcription factor heterodimer > subunit alpha

Organism: Solanum tuberosum
Source: MapMan bin assignment (Mercator4 v7, UniTato)

Genes assigned to this bin (1):
- Soltu.DM.03G034320

Identifier: 14.3.3.3.1
Parent bin: RNA biosynthesis > RNA polymerase II-dependent transcription > transcription initiation > TFIIe basal transcription factor heterodimer
